D-alanine biosynthesis in Hyella patelloides LEGE 07179

Class: Amino-acid biosynthesis. Proteins placed by automatic annotation (unreviewed entries).

Sub-pathway: D-alanine from L-alanine
Step 1 of 1: alanine racemase (EC 5.1.1.1). Genes: alr (H1P_200003, A0A563VPY1)
  L-alanine = D-alanine [RHEA:20249]
